One subsystem of EMBL GEMs Salipiger mucosus DSM 16094, a genome-scale metabolic model of Salipiger mucosus DSM 16094: 77 reactions and 6 genes.
The model file names no subsystems; reactions are grouped by the subsystem or pathway that their identifiers have in BiGG, VMH, KEGG or MetaCyc, so a group may be only a fragment of its pathway.

1. 3 hydroxyphenylacetic acid transport via diffusion extracellular to periplasm
   3 Hydroxyphenylacetic acid [extracellular space] <=> 3 Hydroxyphenylacetic acid [periplasm]
   Genes: WP_020042406.1

2. LalaDgluMdap (tripeptide) transport via diffusion (extracellular to periplasm)
   L-alanine-D-glutamate-meso-2,6-diaminoheptanedioate [extracellular space] <=> L-alanine-D-glutamate-meso-2,6-diaminoheptanedioate [periplasm]

3. LalaDgluMdapDala (pentapeptide) transport via diffusion (extracellular to periplasm)
   L-alanine-D-glutamate-meso-2,6-diaminoheptanedioate-D-alanine [extracellular space] <=> L-alanine-D-glutamate-meso-2,6-diaminoheptanedioate-D-alanine [periplasm]

4. Acetate transport via diffusion (extracellular to periplasm)
   Acetate [extracellular space] <=> Acetate [periplasm]
   Genes: WP_020038419.1

5. Agmatine transport via diffusion (extracellular to periplasm)
   Agmatine [extracellular space] <=> Agmatine [periplasm]

6. GlcNAc-anhMurNAc transport via diffusion (extracellular to periplasm)
   N-Acetyl-D-glucosamine(anhydrous)N-Acetylmuramic acid [extracellular space] <=> N-Acetyl-D-glucosamine(anhydrous)N-Acetylmuramic acid [periplasm]

7. Arsenite transport via diffusion (extracellular to periplasm)
   Arsenite [extracellular space] <=> Arsenite [periplasm]

8. L-aspartate transport via diffusion (extracellular to periplasm)
   L-Aspartate [extracellular space] <=> L-Aspartate [periplasm]

9. Butyrate transport via diffusion (extracellular to periplasm)
   Butyrate (n-C4:0) [extracellular space] <=> Butyrate (n-C4:0) [periplasm]
   Genes: WP_020038419.1

10. Calcium (Ca+2) transport via diffusion (extracellular to periplasm), EC 3.6.3.8
   Calcium [extracellular space] <=> Calcium [periplasm]
   Genes: WP_020038419.1

11. Cadmium (Cd+2) transport via diffusion (extracellular to periplasm)
   Cadmium [extracellular space] <=> Cadmium [periplasm]
   Genes: WP_020038419.1

12. L-Cysteinylglycine transport via diffusion (extracellular to periplasm)
   Cys-Gly [extracellular space] <=> Cys-Gly [periplasm]

13. Choline transport via diffusion (extracellular to periplasm)
   Choline [extracellular space] <=> Choline [periplasm]

14. Chitobiose transport via diffusion (extracellular to periplasm)
   N,N'-diacetylchitobiose [extracellular space] <=> N,N'-diacetylchitobiose [periplasm]

15. Chloride (Cl-1) transport via diffusion (extracellular to periplasm)
   Chloride [extracellular space] <=> Chloride [periplasm]
   Genes: WP_020038419.1

16. CO2 transport via diffusion (extracellular to periplasm)
   CO2 [extracellular space] <=> CO2 [periplasm]
   Genes: WP_020038419.1

17. Cobalt (Co+2) transport via diffusion (extracellular to periplasm)
   Co2+ [extracellular space] <=> Co2+ [periplasm]
   Genes: WP_020038419.1

18. Copper (Cu+2) transport via diffusion (extracellular to periplasm)
   Cu2+ [extracellular space] <=> Cu2+ [periplasm]
   Genes: WP_020038419.1

19. Copper (Cu+1) transport via diffusion (extracellular to periplasm)
   Cu+ [extracellular space] <=> Cu+ [periplasm]
   Genes: WP_020038419.1

20. D-Alanine transport via diffusion (extracellular to periplasm)
   D-Alanine [extracellular space] <=> D-Alanine [periplasm]

21. D-arabinose transport via diffusion (extracellular to periplasm)
   D Arabinose [extracellular space] <=> D Arabinose [periplasm]
   Genes: WP_020042406.1

22. Decanoate transport via diffusion (extracellular to periplasm)
   Decanoate (n-C10:0) [extracellular space] <=> Decanoate (n-C10:0) [periplasm]

23. Ethanol transport via diffusion (extracellular to periplasm)
   Ethanol [extracellular space] <=> Ethanol [periplasm]
   Genes: WP_020038419.1

24. Iron (II) transport via diffusion (extracellular to periplasm)
   Fe2+ [extracellular space] <=> Fe2+ [periplasm]
   Genes: WP_020038419.1

25. Iron (III) transport via diffusion (extracellular to periplasm)
   Fe3+ [extracellular space] <=> Fe3+ [periplasm]
   Genes: WP_020038419.1

26. Formamide transport via diffusion extracellular to periplasm
   Formamide [extracellular space] <=> Formamide [periplasm]

27. Formate transport via diffusion (extracellular to periplasm)
   Formate [extracellular space] <=> Formate [periplasm]
   Genes: WP_020038419.1

28. Glycero-3-phosphocholine transport via diffusion (extracellular to periplasm)
   Sn-Glycero-3-phosphocholine [extracellular space] <=> Sn-Glycero-3-phosphocholine [periplasm]

29. Glycero-3-phospho-1-inositol transport via diffusion (extracellular to periplasm)
   Sn-Glycero-3-phospho-1-inositol [extracellular space] <=> Sn-Glycero-3-phospho-1-inositol [periplasm]

30. Glycerophosphserine transport via diffusion (extracellular to periplasm)
   Glycerophosphoserine [extracellular space] <=> Glycerophosphoserine [periplasm]

31. D-galacturonate transport via diffusion (extracellular to periplasm)
   D-Galacturonate [extracellular space] <=> D-Galacturonate [periplasm]
   Genes: WP_020038419.1

32. Glucose transport via diffusion (extracellular to periplasm)
   D-Glucose [extracellular space] <=> D-Glucose [periplasm]

33. D-glucuronat transport via diffusion (extracellular to periplasm)
   D-Glucuronate [extracellular space] <=> D-Glucuronate [periplasm]
   Genes: WP_020038419.1

34. Glycerol-2-phosphate transport via diffusion (extracellular to periplasm)
   Glycerol 2-phosphate [extracellular space] <=> Glycerol 2-phosphate [periplasm]

35. Glycerol transport via diffusion (extracellular to periplasm)
   Glycerol [extracellular space] <=> Glycerol [periplasm]
   Genes: WP_020038419.1

36. H2O transport via diffusion (extracellular to periplasm)
   H2O [extracellular space] <=> H2O [periplasm]
   Genes: WP_020038419.1 or WP_020038485.1 or WP_020039064.1 or WP_020040548.1 or WP_020043230.1 (can also be spontaneous)

37. H2s transport via diffusion (extracellular to periplasm)
   Hydrogen sulfide [extracellular space] <=> Hydrogen sulfide [periplasm]

38. Hydrogen transport via diffusion (extracellular to periplasm)
   H2 [extracellular space] <=> H2 [periplasm]
   Genes: WP_020038419.1

39. Mercury (Hg+2) transport via diffusion (extracellular to periplasm)
   Hg2+ [extracellular space] <=> Hg2+ [periplasm]

40. L-histidine transport via diffusion (extracellular to periplasm)
   L-Histidine [extracellular space] <=> L-Histidine [periplasm]

41. Proton transport via diffusion (extracellular to periplasm)
   H+ [extracellular space] <=> H+ [periplasm]
   Genes: WP_020038419.1

42. Hexanoate transport via diffusion (extracellular to periplasm)
   Hexanoate (n-C6:0) [extracellular space] <=> Hexanoate (n-C6:0) [periplasm]

43. Hypoxanthine transport via diffusion (extracellular to periplasm)
   Hypoxanthine [extracellular space] <=> Hypoxanthine [periplasm]
   Genes: WP_020038419.1

44. L-isoleucine transport via diffusion (extracellular to periplasm)
   L-Isoleucine [extracellular space] <=> L-Isoleucine [periplasm]
   Genes: WP_020038419.1

45. Potassium transport via diffusion (extracellular to periplasm)
   Potassium [extracellular space] <=> Potassium [periplasm]
   Genes: WP_020038419.1

46. Lactose transport via diffusion (extracellular to periplasm)
   Lactose [extracellular space] <=> Lactose [periplasm]

47. L-leucine transport via diffusion (extracellular to periplasm)
   L-Leucine [extracellular space] <=> L-Leucine [periplasm]
   Genes: WP_020038419.1

48. L-lysine transport via diffusion (extracellular to periplasm)
   L-Lysine [extracellular space] <=> L-Lysine [periplasm]
   Genes: WP_020038419.1

49. Methanol transport via diffusion (extracellular to periplasm)
   Methanol [extracellular space] <=> Methanol [periplasm]
   Genes: WP_020038419.1

50. L-methionine transport via diffusion (extracellular to periplasm)
   L-Methionine [extracellular space] <=> L-Methionine [periplasm]

51. Magnesium (Mg+2) transport via diffusion (extracellular to periplasm)
   Magnesium [extracellular space] <=> Magnesium [periplasm]
   Genes: WP_020038419.1

52. Manganese (Mn+2) transport via diffusion (extracellular to periplasm)
   Mn2+ [extracellular space] <=> Mn2+ [periplasm]
   Genes: WP_020038419.1

53. Molybdate transport via diffusion (extracellular to periplasm)
   Molybdate [extracellular space] <=> Molybdate [periplasm]
   Genes: WP_020038419.1

54. Methanesulfonate transport via diffusion (extracellular to periplasm)
   Methanesulfonate [extracellular space] <=> Methanesulfonate [periplasm]
   Genes: WP_020038419.1

55. Sodium transport via diffusion (extracellular to periplasm)
   Sodium [extracellular space] <=> Sodium [periplasm]
   Genes: WP_020038419.1

56. Ammonia transport via diffusion (extracellular to periplasm)
   Ammonium [extracellular space] <=> Ammonium [periplasm]
   Genes: WP_020038419.1 (can also be spontaneous)

57. Nickel transport via diffusion (extracellular to periplasm)
   Nickel [extracellular space] <=> Nickel [periplasm]
   Genes: WP_020038419.1

58. Nitrite transport via diffusion (extracellular to periplasm)
   Nitrite [extracellular space] <=> Nitrite [periplasm]
   Genes: WP_020038419.1

59. Nitrate transport via diffusion (extracellular to periplasm)
   Nitrate [extracellular space] <=> Nitrate [periplasm]
   Genes: WP_020038419.1

60. Octanoate transport via diffusion (extracellular to periplasm)
   Octanoate (n-C8:0) [extracellular space] <=> Octanoate (n-C8:0) [periplasm]

61. Ornithine transport via diffusion (extracellular to periplasm)
   Ornithine [extracellular space] <=> Ornithine [periplasm]

62. Phosphate transport via diffusion (extracellular to periplasm)
   Phosphate [extracellular space] <=> Phosphate [periplasm]
   Genes: WP_020038419.1

63. Propionate transport via diffusion
   Propionate (n-C3:0) [extracellular space] <=> Propionate (n-C3:0) [periplasm]
   Genes: WP_020038419.1

64. L-Prolinylglycine transport via diffusion (extracellular to periplasm)
   L-Prolinylglycine [extracellular space] <=> L-Prolinylglycine [periplasm]

65. L-proline transport via diffusion (extracellular to periplasm)
   L-Proline [extracellular space] <=> L-Proline [periplasm]

66. Pyruvate transport via diffusion (extracellular to periplasm)
   Pyruvate [extracellular space] <=> Pyruvate [periplasm]
   Genes: WP_020038419.1

67. Ribose transport via diffusion (extracellular to periplasm)
   D-Ribose [extracellular space] <=> D-Ribose [periplasm]

68. Sulfite transport via diffusion (extracellular to periplasm)
   Sulfite [extracellular space] <=> Sulfite [periplasm]
   Genes: WP_020038419.1

69. Sulfate transport via diffusion (extracellular to periplasm)
   Sulfate [extracellular space] <=> Sulfate [periplasm]
   Genes: WP_020038419.1

70. Sucrose transport transport via diffusion (extracellular to periplasm)
   Sucrose [extracellular space] <=> Sucrose [periplasm]

71. Taurine transport via diffusion (extracellular to periplasm)
   Taurine [extracellular space] <=> Taurine [periplasm]
   Genes: WP_020038419.1

72. Thiosulfate transport via diffusion (extracellular to periplasm)
   Thiosulfate [extracellular space] <=> Thiosulfate [periplasm]
   Genes: WP_020038419.1

73. Urea transport via diffusion (extracellular to periplasm)
   Urea [extracellular space] <=> Urea [periplasm]

74. L-valine transport via diffusion (extracellular to periplasm)
   L-Valine [extracellular space] <=> L-Valine [periplasm]
   Genes: WP_020038419.1

75. D-xylose transport via diffusion (extracellular to periplasm)
   D-Xylose [extracellular space] <=> D-Xylose [periplasm]

76. L-xylulose transport via diffusion (extracellular to periplasm)
   L-Xylulose [extracellular space] <=> L-Xylulose [periplasm]

77. Zinc (Zn+2) transport via diffusion (extracellular to periplasm)
   Zinc [extracellular space] <=> Zinc [periplasm]
   Genes: WP_020038419.1

Genes: WP_020042406.1, WP_020038419.1, WP_020038485.1, WP_020039064.1, WP_020040548.1, WP_020043230.1

Subsystem: Transport, Outer Membrane Porin